Glycolysis in Petrotoga sibirica

Class: Carbohydrate degradation. Proteins placed by automatic annotation (unreviewed entries).

Sub-pathway: D-glyceraldehyde 3-phosphate and glycerone phosphate from D-glucose
Step 2 of 4: glucose-6-phosphate isomerase (EC 5.3.1.9). Genes: pgi (C8D74_1117, A0A4R8ESW6)
  alpha-D-glucose 6-phosphate = beta-D-fructose 6-phosphate [RHEA:11816]
Step 3 of 4: diphosphate--fructose-6-phosphate 1-phosphotransferase (EC 2.7.1.90). Genes: pfp (C8D74_11650, A0A4R8EHM5)
  beta-D-fructose 6-phosphate + diphosphate = beta-D-fructose 1,6-bisphosphate + phosphate + H(+) [RHEA:13613]
Step 3 of 4: 6-phosphofructokinase (EC 2.7.1.11). Genes: pfkA (C8D74_11831, A0A4R8EKC5)
  beta-D-fructose 6-phosphate + ATP = beta-D-fructose 1,6-bisphosphate + ADP + H(+) [RHEA:16109]

Sub-pathway: pyruvate from D-glyceraldehyde 3-phosphate
Step 2 of 5: phosphoglycerate kinase (EC 2.7.2.3); triose-phosphate isomerase (EC 5.3.1.1). Genes: tpiA (C8D74_1039, A0A4R8EUR4)
  (2R)-3-phosphoglycerate + ATP = (2R)-3-phospho-glyceroyl phosphate + ADP [RHEA:14801]
  D-glyceraldehyde 3-phosphate = dihydroxyacetone phosphate [RHEA:18585]
Step 3 of 5: phosphoglycerate mutase (2,3-diphosphoglycerate-dependent) (EC 5.4.2.11); phosphoglycerate mutase (2,3-diphosphoglycerate-independent) (EC 5.4.2.12). Genes: apgM (C8D74_107106, A0A4R8EZ62)
  (2R)-2-phosphoglycerate = (2R)-3-phosphoglycerate [RHEA:15901]
Step 4 of 5: phosphopyruvate hydratase (EC 4.2.1.11). Genes: eno (C8D74_102115, A0A4R8EX86)
  (2R)-2-phosphoglycerate = phosphoenolpyruvate + H2O [RHEA:10164]
Step 5 of 5: pyruvate kinase (EC 2.7.1.40). Genes: C8D74_11832 (A0A4R8EH54)
  pyruvate + ATP = phosphoenolpyruvate + ADP + H(+) [RHEA:18157]

Not placed at a step:
Other members. Genes: C8D74_101170 (A0A4R8EXI7)
